One subsystem of AGORA2 Lachnospiraceae nov ERR2230113, a genome-scale metabolic model of Lachnospiraceae nov ERR2230113, version 2.01: 7 reactions and 12 genes.
Reactions are grouped by the subsystem they have in other AGORA2 strains.

- 3-Hydroxyphenylacetate + H+ + NADH + O2 => (3,4-dihydroxyphenyl)acetate + H2O + NAD+ in the cytoplasm. 3-Hydroxyphenylacetate,NADH:oxygen oxidoreductase (3-hydroxylating) (EC 1.14.13.3), encoded by ERR2230113.contigs.RAST.CDS.2345 or ERR2230113.contigs.RAST.CDS.2346.
- 4-hydroxyphenylacetate + H+ + NADH + O2 => (3,4-dihydroxyphenyl)acetate + H2O + NAD+ in the cytoplasm. 4-hydroxyphenylacetate,nadh[c]:oxygen oxidoreductase (3-hydroxylating) (EC 1.14.13.3), encoded by ERR2230113.contigs.RAST.CDS.2345 or ERR2230113.contigs.RAST.CDS.2346.
- 5-Carboxymethyl-2-hydroxymuconate <=> 5-Carboxy-2-oxohept-3-enedioate in the cytoplasm. 5 carboxymethyl 2 hydroxymuconate delta isomerase (EC 5.3.3.10), encoded by ERR2230113.contigs.RAST.CDS.455.
- 2,4-Dihydroxyhept-2-enedioate => Pyruvate + Succinic semialdehyde in the cytoplasm. 2,4-dihydroxyhept-2-ene-1,7-dioic acid aldolase (EC 4.1.2.52), encoded by ERR2230113.contigs.RAST.CDS.2511.
- NAD+ + Prephenate => 3-(4-hydroxyphenyl)pyruvate + CO2 + NADH in the cytoplasm. prephenate dehydrogenase (EC 1.3.1.12), encoded by ERR2230113.contigs.RAST.CDS.4651.
- 2-Oxoglutarate + L-tyrosine <=> 3-(4-hydroxyphenyl)pyruvate + L-glutamate in the cytoplasm. Tyrosine Transaminase (EC 2.6.1.1, 2.6.1.5, 2.6.1.57, 2.6.1.9), encoded by ERR2230113.contigs.RAST.CDS.266 or ERR2230113.contigs.RAST.CDS.4214 or ERR2230113.contigs.RAST.CDS.1971 or ERR2230113.contigs.RAST.CDS.715 or ERR2230113.contigs.RAST.CDS.2921 or ERR2230113.contigs.RAST.CDS.1949 or ERR2230113.contigs.RAST.CDS.1971 or (ERR2230113.contigs.RAST.CDS.1970 and unknown gene).
- NADP+ + Prephenate => 3-(4-hydroxyphenyl)pyruvate + CO2 + NADPH in the cytoplasm. PrephenateNADP+ oxidoreductase(decarboxylating) (EC 1.3.1.13), encoded by ERR2230113.contigs.RAST.CDS.4651.

Subsystem: Tyrosine metabolism